Butanoate metabolism - Treponema parvum
KEGG pathway tpav00650
Organism: Treponema parvum (Prokaryotes > Bacteria > Spirochaetota > Treponema)
Genes are placed on KEGG's reference pathway by orthology. The organism may not use every step.
Class: Metabolism > Carbohydrate metabolism

[Reactions]
- Acetoacetate <=> (R)-3-Hydroxybutanoate. (R)-3-Hydroxybutanoate + NAD+ <=> Acetoacetate + NADH + H+ (R01361, EC 1.1.1.30). Catalysed by 3-hydroxybutyrate dehydrogenase: HRQ91_01875.
- Acetone <=> Propan-2-ol. Acetone + NADPH + H+ <=> Propan-2-ol + NADP+ (R01550, EC 1.1.1.80). Catalysed by isopropanol dehydrogenase (NADP+): HRQ91_02290.
- Succinate <=> Fumarate. Quinone + Succinate <=> Hydroquinone + Fumarate (R02164, EC 1.3.5.1). Catalysed by succinate dehydrogenase flavoprotein subunit: HRQ91_01015.
- Pyruvate => Acetyl-CoA. Acetyl-CoA + Formate <=> CoA + Pyruvate (R00212, EC 2.3.1.54). Catalysed by formate C-acetyltransferase: pflB (HRQ91_09140).
- Pyruvate => (S)-2-Acetolactate. (S)-2-Acetolactate + CO2 <=> 2 Pyruvate (R00226, EC 2.2.1.6). Catalysed by acetolactate synthase I/II/III large subunit: ilvB (HRQ91_07890), HRQ91_08710; acetolactate synthase I/III small subunit: ilvN (HRQ91_07080).
- Pyruvate => Acetyl-CoA. 2 Reduced ferredoxin + Acetyl-CoA + CO2 + 2 H+ <=> 2 Oxidized ferredoxin + Pyruvate + CoA (R01196, EC 1.2.7.1). Catalysed by pyruvate-ferredoxin/flavodoxin oxidoreductase: nifJ (HRQ91_07980), nifJ (HRQ91_00950).
- Butanal => Butanoyl-CoA. Butanal + CoA + NAD+ <=> Butanoyl-CoA + NADH + H+ (R01172, EC 1.2.1.10). Catalysed by acetaldehyde dehydrogenase / alcohol dehydrogenase: adhE (HRQ91_02005).
- Crotonoyl-CoA => Butanoyl-CoA. Butanoyl-CoA + NAD+ <=> Crotonoyl-CoA + NADH + H+ (R01171, EC 1.3.1.44). Catalysed by enoyl-[acyl-carrier protein] reductase / trans-2-enoyl-CoA reductase (NAD+): HRQ91_10585.
- Glutaconyl-1-CoA => Crotonoyl-CoA. Glutaconyl-1-CoA <=> Crotonoyl-CoA + CO2 (R03028, EC 1.3.8.6, 7.2.4.5). Catalysed by carboxybiotin decarboxylase: HRQ91_07245.
